Pathway: Homologous recombination - Yokenella regensburgei
KEGG pathway yre03440
Organism: Yokenella regensburgei (Prokaryotes > Bacteria > Enterobacteria > Yokenella)
Projected from a reference pathway through KEGG orthologs, so not all of it need apply to this organism.
Class: Genetic Information Processing > Replication and repair

Genes
  recJ (HEC60_13955): single-stranded-DNA-specific exonuclease RecJ [K07462; EC 3.1.-.-]
  ssb1 (HEC60_08965): single-stranded DNA-binding protein SSB1 [K03111]
  ssb1 (HEC60_19425): single-stranded DNA-binding protein SSB1 [K03111]
  recF (HEC60_17810): DNA replication/repair protein RecF [K03629]
  recO (HEC60_12145): DNA repair protein RecO [K03584]
  recR (HEC60_23395): recombination protein RecR [K06187]
  recA (HEC60_13155): recombinase RecA [K03553]
  polA (HEC60_18120): DNA polymerase I [K02335; EC 2.7.7.7]
  ruvA (HEC60_07940): Holliday junction branch migration protein RuvA [K03550]
  ruvB (HEC60_07935): Holliday junction branch migration DNA helicase RuvB [K03551; EC 5.6.2.4]
  ruvC (HEC60_07945): crossover junction endodeoxyribonuclease RuvC [K01159; EC 3.1.21.10]
  recG (HEC60_17505): ATP-dependent DNA helicase RecG [K03655; EC 5.6.2.4]
  recC (HEC60_13700): exodeoxyribonuclease V subunit gamma [K03583; EC 3.1.11.5]
  recD (HEC60_13685): exodeoxyribonuclease V subunit alpha [K03581; EC 3.1.11.5]
  dnaE (HEC60_22060): DNA polymerase III subunit alpha [K02337; EC 2.7.7.7]
  dnaN (HEC60_17815): DNA polymerase III subunit beta [K02338; EC 2.7.7.7]
  dnaX (HEC60_23385): DNA polymerase III subunit gamma/tau [K02343; EC 2.7.7.7]
  holA (HEC60_00455): DNA polymerase III subunit delta [K02340; EC 2.7.7.7]
  holB (HEC60_02825): DNA polymerase III subunit delta' [K02341; EC 2.7.7.7]
  dnaQ (HEC60_22220): DNA polymerase III subunit epsilon [K02342; EC 2.7.7.7]
  HEC60_07855: DNA polymerase III subunit theta [K02345; EC 2.7.7.7]
  HEC60_24390: DNA polymerase III subunit theta [K02345; EC 2.7.7.7]
  holC (HEC60_20330): DNA polymerase III subunit chi [K02339; EC 2.7.7.7]
  HEC60_21085: DNA polymerase III subunit psi [K02344; EC 2.7.7.7]
  priA (HEC60_18390): primosomal protein N' [K04066; EC 5.6.2.4]
  priB (HEC60_19965): primosomal replication protein N [K02686]
  priC (HEC60_23370): primosomal replication protein N'' [K04067]
  dnaT (HEC60_21010): primosomal protein DnaT [K02317]
